Hydrogen sulfide biosynthesis in Xaviernesmea oryzae

Class: Sulfur metabolism. Proteins placed by automatic annotation (unreviewed entries).

Sub-pathway: sulfite from sulfate
Step 1 of 3: sulfate adenylyltransferase (EC 2.7.7.4). Genes: cysD (BJF93_14185, A0A1Q9ARQ7)
  sulfate + ATP + H(+) = adenosine 5'-phosphosulfate + diphosphate [RHEA:18133]
Step 1 of 3: sulfate adenylyltransferase (EC 2.7.7.4); adenylyl-sulfate kinase (EC 2.7.1.25). Genes: cysN (BJF93_14190, A0A1Q9ARI1)
  sulfate + ATP + H(+) = adenosine 5'-phosphosulfate + diphosphate [RHEA:18133]
  adenosine 5'-phosphosulfate + ATP = 3'-phosphoadenylyl sulfate + ADP + H(+) [RHEA:24152]
